Protein Synthesis: Tyrosine (SMP0119480, PW120703)

Organism: Rattus norvegicus
Category: Protein Pathway
Propagated by homology from SMP0119304

Description:
Protein synthesis is an essential life process that builds the important large amino acid macromolecules that function as enzymes, antibodies, and cellular structural components. Although synthesis begins with the transcription of DNA into RNA, this pathway depicts the reactions that occur during translation. Transcribed messenger RNA (mRNA), which contains the genetic code to direct protein synthesis, is transported out of the nucleus and becomes bound to ribosomes in the cytoplasm or endoplasmic reticulum. The amino acids required to assemble polypeptide chains are delivered to the ribosomes using transfer RNA (tRNA). Each tRNA molecule has both a binding site for a specific amino acid and a three-nucleotide sequence called the anticodon that forms three complementary base pairs with an mRNA codon. Charging or loading the appropriate amino acid onto its tRNA is carried out by an aminoacyl-tRNA synthetase (aaRS or ARS), also called tRNA-ligase. This enzyme catalyzes the esterification of an amino acid to one of all its compatible tRNAs to form an aminoacyl-tRNA. Each of the twenty amino acids has a corresponding aa-tRNA made by a specific aminoacyl-tRNA synthetase. Ribosomes match the anticodons of the charged tRNA molecules with successive codons of the mRNA. After a match is found, the ribosome transfers the amino acid from the matching tRNA onto the growing peptide chain via a reaction termed peptide condensation, and the tRNAs, no longer carrying amino acids, are released.

Reactions and transport:
1. Adenosine triphosphate + tRNA(Tyr) + L-Tyrosine => Adenosine monophosphate + L-Tyrosyl-tRNA(Tyr) + Pyrophosphate; catalysed by Tyrosine--tRNA ligase, cytoplasmic (Yars1); EC 6.1.1.1; in Cytoplasm
2. L-Tyrosyl-tRNA(Tyr) + Large 60S Ribosomal Subunit (Rattus norvegicus)_Small 40S Ribosomal Subunit (Rattus norvegicus)_mRNA (Rps18, Rack1, Rps28, Rps15a, Rps23, Rps13, Rps17, Rps15, Rps16, Rps27, Rps4x, Rps26, Rps24, Rps29, Rpsa, Rps14, Rps3, Fau, Rps11, Rps12, Rps5, Rps10, Rps20, Rps9, Rps3a, Rps7, Rps19, Rps25, Rps8, Rps2, Rps6, Rps21, Rpl6, Rpl14, Rplp2, Rpl22, Rpl27a, Rpl7, Rpl28, Rpl37a, Rpl15, Rpl34, Rpl11, Rpl32, Rpl13a, Uba52, Rpl8, Rpl37, Rpl12, Rpl23a, Rpl18, Rpl24, Rpl19, Rpl5, Rpl4, Rpl17, Rpl38, Rpl10, Rpl39, Rpl30, Rpl36a, Rpl9, Rpl27, Rpl18a, Rpl3, Rpl35, Rpl31, Rpl13, Rpl23, Rpl26, Rpl21, Rpl36, Rplp0, Rpl7a, Rpl35a, Rpl41, Rpl10a, Rplp1, Rpl29) => L-Tyrosyl-tRNA(Tyr)_Large 60S Ribosomal Subunit (Rattus norvegicus)_Small 40S Ribosomal Subunit (Rattus norvegicus)_mRNA (Rps18, Rack1, Rps28, Rps15a, Rps23, Rps13, Rps17, Rps15, Rps16, Rps27, Rps4x, Rps26, Rps24, Rps29, Rpsa, Rps14, Rps3, Fau, Rps11, Rps12, Rps5, Rps10, Rps20, Rps9, Rps3a, Rps7, Rps19, Rps25, Rps8, Rps2, Rps6, Rps21, Rpl6, Rpl14, Rplp2, Rpl22, Rpl27a, Rpl7, Rpl28, Rpl37a, Rpl15, Rpl34, Rpl11, Rpl32, Rpl13a, Uba52, Rpl8, Rpl37, Rpl12, Rpl23a, Rpl18, Rpl24, Rpl19, Rpl5, Rpl4, Rpl17, Rpl38, Rpl10, Rpl39, Rpl30, Rpl36a, Rpl9, Rpl27, Rpl18a, Rpl3, Rpl35, Rpl31, Rpl13, Rpl23, Rpl26, Rpl21, Rpl36, Rplp0, Rpl7a, Rpl35a, Rpl41, Rpl10a, Rplp1, Rpl29); in Cytoplasm

Linked pathways:
Tyrosine Metabolism (SMP0087235) via L-Tyrosine

Proteins:
40S ribosomal protein S7 (Rps7, P62083); 40S ribosomal protein S8 (Rps8, P62243); 40S ribosomal protein S6 (Rps6, P62755); 40S ribosomal protein S5 (Rps5, P24050); 40S ribosomal protein S12 (Rps12, P63324); 40S ribosomal protein S11 (Rps11, P62282); 40S ribosomal protein S10 (Rps10, P63326); 40S ribosomal protein S9 (Rps9, P29314); 40S ribosomal protein S2 (Rps2, P27952); 60S ribosomal protein L9 (Rpl9, P17077); 60S ribosomal protein L10a (Rpl10a, P62907); 60S ribosomal protein L8 (Rpl8, P62919); 60S ribosomal protein L7 (Rpl7, P05426); 60S ribosomal protein L12 (Rpl12, P23358); 40S ribosomal protein S4, X isoform (Rps4x, P62703); 60S ribosomal protein L11 (Rpl11, P62914); 40S ribosomal protein S3 (Rps3, P62909); 40S ribosomal protein S3a (Rps3a, P49242); 60S ribosomal protein L10 (Rpl10, Q6PDV7); 60S ribosomal protein L15 (Rpl15, P61314); 60S ribosomal protein L14 (Rpl14, Q63507); 60S ribosomal protein L13a (Rpl13a, P35427); 60S ribosomal protein L13 (Rpl13, P41123); 60S ribosomal protein L19 (Rpl19, P84100); 60S ribosomal protein L17 (Rpl17, P24049); 60S ribosomal protein L18 (Rpl18, P12001); 60S ribosomal protein L18a (Rpl18a, P62718); 60S ribosomal protein L36a (Rpl36a, P83883); 40S ribosomal protein S29 (Rps29, P62275); 60S ribosomal protein L37a (Rpl37a, D4AAZ6); 40S ribosomal protein SA (Rpsa, P38983); 60S ribosomal protein L36 (Rpl36, P39032); 40S ribosomal protein S30 (Fau, P62864); 40S ribosomal protein S28 (Rps28, P62859); 60S ribosomal protein L39 (Rpl39, P62893); 60S ribosomal protein L38 (Rpl38, P63174); Ubiquitin-60S ribosomal protein L40 (Uba52, P62986); 60S ribosomal protein L37 (Rpl37, P61928); Receptor of activated protein C kinase 1 (Rack1, P63245); 60S acidic ribosomal protein P1 (Rplp1, P19944); 60S ribosomal protein L4 (Rpl4, P50878); 60S ribosomal protein L3 (Rpl3, P21531); 60S acidic ribosomal protein P2 (Rplp2, P02401); 60S ribosomal protein L41 (Rpl41, P62948); 60S acidic ribosomal protein P0 (Rplp0, P19945); 60S ribosomal protein L7a (Rpl7a, P62425); 60S ribosomal protein L6 (Rpl6, P21533); 60S ribosomal protein L5 (Rpl5, P09895); 60S ribosomal protein L23 (Rpl23, P62832); 60S ribosomal protein L23a (Rpl23a, P62752); 40S ribosomal protein S15a (Rps15a, P62246); 60S ribosomal protein L21 (Rpl21, P20280); 40S ribosomal protein S13 (Rps13, P62278); 40S ribosomal protein S15 (Rps15, P62845); 60S ribosomal protein L22 (Rpl22, P47198); 40S ribosomal protein S14 (Rps14, P13471); 60S ribosomal protein L27 (Rpl27, P61354); 60S ribosomal protein L27a (Rpl27a, P18445); 40S ribosomal protein S19 (Rps19, P17074); 60S ribosomal protein L24 (Rpl24, P83732); 40S ribosomal protein S16 (Rps16, P62250); 40S ribosomal protein S18 (Rps18, P62271); 60S ribosomal protein L26 (Rpl26, P12749); 40S ribosomal protein S17 (Rps17, P04644); 60S ribosomal protein L30 (Rpl30, P62890); 40S ribosomal protein S24 (Rps24, P62850); Tyrosine--tRNA ligase, cytoplasmic (Yars1, Q4KM49); 60S ribosomal protein L28 (Rpl28, P17702); 40S ribosomal protein S21 (Rps21, P05765); 40S ribosomal protein S20 (Rps20, P60868); 40S ribosomal protein S23 (Rps23, P62268); 60S ribosomal protein L29 (Rpl29, P25886); 60S ribosomal protein L35 (Rpl35, P17078); 60S ribosomal protein L32 (Rpl32, P62912); 60S ribosomal protein L31 (Rpl31, P62902); 40S ribosomal protein S25 (Rps25, P62853); 60S ribosomal protein L35a (Rpl35a, P04646); 40S ribosomal protein S27 (Rps27, Q71TY3); 60S ribosomal protein L34 (Rpl34, P11250); 40S ribosomal protein S26 (Rps26, P62856)

Metabolites:
Adenosine monophosphate; Adenosine triphosphate; L-Tyrosine; Pyrophosphate

References:
PMID 15489334, PMID 1520347, PMID 6355773, PMID 7575549, PMID 15684048, PMID 22673903, PMID 3624282, PMID 3117543, PMID 8828793, PMID 398910, PMID 2748341, PMID 3624274, PMID 7654221, PMID 1610349, PMID 2227441, PMID 8607874, PMID 8780716